Organism: Fervidicoccus fontis Kam940, genome GCF_000258425.1 (Crenarchaeota); 1 of 8 orthologous groups of one pathway present.

- RpiA, Ribose 5-phosphate isomerase A (COG0120; EC 5.3.1.6): FFONT_RS04265 (WP_014557999.1, 233 aa)
  aldehydo-D-ribose 5-phosphate = D-ribulose 5-phosphate
Not found in this genome: Zwf (COG0364), Pgl (COG0363), Gnd (COG0362), Rpe (COG0036), RpiB (COG0698), TktA (COG0021), TalB (COG0176)

Pathway or system: Pentose phosphate pathway.
